MapMan bin: RNA biosynthesis > transcriptional regulation > bZIP  transcription factor superfamily > transcription factor (HY5)
Species: Brassica rapa
Database: MapMan bin assignment (PLAZA 5.0)
Identifier: 15.5.4.3
Parent bin: RNA biosynthesis > transcriptional regulation > bZIP  transcription factor superfamily

Genes assigned to this bin (3):
- BraA01t03735Z
- BraA05t22053Z
- BraA02t05076Z
